One subsystem of EMBL GEMs Rheinheimera perlucida DSM 18276, a genome-scale metabolic model of Rheinheimera perlucida DSM 18276: 8 reactions and 14 genes.
The model file names no subsystems; reactions are grouped by the subsystem or pathway that their identifiers have in BiGG, VMH, KEGG or MetaCyc, so a group may be only a fragment of its pathway.

1. Alanine racemase, EC 5.1.1.1
   L-Alanine <-> D-Alanine  (cytosol)
   Genes: WP_019675940.1

2. L-alanine transaminase, EC 2.6.1.2
   2-Oxoglutarate + L-Alanine <-> L-Glutamate + Pyruvate  (cytosol)
   Genes: WP_019677556.1 or WP_026349153.1

3. Aspartate transaminase, EC 2.6.1.1
   2-Oxoglutarate + L-Aspartate <-> L-Glutamate + Oxaloacetate  (cytosol)
   Genes: WP_019675391.1 or WP_019676923.1 or WP_019677556.1

4. E L-alanine-alpha-keto acid aminotransferase, EC 2.6.1.12
   L-Alanine + Oxaloacetate <-> L-Aspartate + Pyruvate  (cytosol)
   Genes: WP_019674225.1

5. Asparagine synthase (glutamine-hydrolysing), EC 6.3.5.4
   L-Aspartate + ATP + L-Glutamine + H2O -> AMP + L-Asparagine + L-Glutamate + H+ + Diphosphate  (cytosol)
   Genes: WP_019674622.1 or WP_019674625.1 or WP_019674633.1 or WP_019674730.1 or WP_019675525.1

6. L-asparaginase, EC 3.5.1.38
   L-Asparagine + H2O -> L-Aspartate + Ammonium  (cytosol)
   Genes: WP_019674186.1 or WP_019674209.1

7. L-aspartate oxidase, EC 1.4.3.2
   L-Aspartate + H2O + O2 -> Hydrogen peroxide + Ammonium + Oxaloacetate  (cytosol)
   Genes: WP_019676018.1

8. L-asparaginase, EC 3.5.1.38
   L-Asparagine + H2O -> L-Aspartate + Ammonium  (periplasm)
   Genes: WP_019674209.1

Subsystem: Alanine and Aspartate Metabolism